2-deoxy-D-ribose 1-phosphate degradation in Paenibacillus bovis

Class: Carbohydrate degradation. Proteins placed by automatic annotation (unreviewed entries).

Sub-pathway: D-glyceraldehyde 3-phosphate and acetaldehyde from 2-deoxy-alpha-D-ribose 1-phosphate
Step 2 of 2: deoxyribose-phosphate aldolase (EC 4.1.2.4). Genes: deoC (AR543_19265, A0A172ZJZ7)
  2-deoxy-D-ribose 5-phosphate = D-glyceraldehyde 3-phosphate + acetaldehyde [RHEA:12821]
